Peptidoglycan biosynthesis in Billgrantia tianxiuensis

Class: Cell wall biogenesis. Proteins placed by automatic annotation (unreviewed entries).

Member: D-alanine--D-alanine ligase (EC 6.3.2.4). Genes: ddl (EKK97_14775, A0A6I6SQ14)
  2 D-alanine + ATP = D-alanyl-D-alanine + ADP + phosphate + H(+) [RHEA:11224]
Member: UDP-N-acetylmuramate dehydrogenase (EC 1.3.1.98). Genes: murB (EKK97_08625, A0A6I6SPA8)
  UDP-N-acetyl-alpha-D-muramate + NADP(+) = UDP-N-acetyl-3-O-(1-carboxyvinyl)-alpha-D-glucosamine + NADPH + H(+) [RHEA:12248]
Member: glutamate racemase (EC 5.1.1.3). Genes: murI (EKK97_07965, A0A6I6SP15)
  L-glutamate = D-glutamate [RHEA:12813]
Member: UDP-N-acetylmuramoyl-L-alanine--D-glutamate ligase (EC 6.3.2.9). Genes: murD (EKK97_14795, A0A6I6SSE3)
  UDP-N-acetyl-alpha-D-muramoyl-L-alanine + D-glutamate + ATP = UDP-N-acetyl-alpha-D-muramoyl-L-alanyl-D-glutamate + ADP + phosphate + H(+) [RHEA:16429]
Member: UDP-N-acetylglucosamine 1-carboxyvinyltransferase (EC 2.5.1.7). Genes: murA (EKK97_14925, A0A6I6SPV2)
  phosphoenolpyruvate + UDP-N-acetyl-alpha-D-glucosamine = UDP-N-acetyl-3-O-(1-carboxyvinyl)-alpha-D-glucosamine + phosphate [RHEA:18681]
Member: UDP-N-acetylmuramate--L-alanine ligase (EC 6.3.2.8). Genes: murC (EKK97_14780, A0A6I6SX00)
  UDP-N-acetyl-alpha-D-muramate + L-alanine + ATP = UDP-N-acetyl-alpha-D-muramoyl-L-alanine + ADP + phosphate + H(+) [RHEA:23372]
Member: peptidoglycan glycosyltransferase (EC 2.4.99.28). Genes: mtgA (EKK97_05815, A0A6I6SN04), ftsW (EKK97_14790, A0A6I6SPT3), rodA (EKK97_14575, A0A6I6SSJ4)
  [GlcNAc-(1->4)-Mur2Ac(oyl-L-Ala-gamma-D-Glu-L-Lys-D-Ala-D-Ala)](n)-di-trans,octa-cis-undecaprenyl diphosphate + beta-D-GlcNAc-(1->4)-Mur2Ac(oyl-L-Ala-gamma-D-Glu-L-Lys-D-Ala-D-Ala)-di-trans,octa-cis-undecaprenyl diphosphate = [GlcNAc-(1->4)-Mur2Ac(oyl-L-Ala-gamma-D-Glu-L-Lys-D-Ala-D-Ala)](n+1)-di-trans,octa-cis-undecaprenyl diphosphate + di-trans,octa-cis-undecaprenyl diphosphate + H(+) [RHEA:23708]
Member: phospho-N-acetylmuramoyl-pentapeptide-transferase (EC 2.7.8.13). Genes: mraY (EKK97_14800, A0A6I6SIV3)
  UDP-N-acetyl-alpha-D-muramoyl-L-alanyl-gamma-D-glutamyl-meso-2,6-diaminopimeloyl-D-alanyl-D-alanine + di-trans,octa-cis-undecaprenyl phosphate = di-trans,octa-cis-undecaprenyl diphospho-N-acetyl-alpha-D-muramoyl-L-alanyl-D-glutamyl-meso-2,6-diaminopimeloyl-D-alanyl-D-alanine + UMP [RHEA:28386]
Member: undecaprenyldiphospho-muramoylpentapeptide beta-N-acetylglucosaminyltransferase (EC 2.4.1.227). Genes: murG (EKK97_14785, A0A6I6SSL6)
  di-trans,octa-cis-undecaprenyl diphospho-N-acetyl-alpha-D-muramoyl-L-alanyl-D-glutamyl-meso-2,6-diaminopimeloyl-D-alanyl-D-alanine + UDP-N-acetyl-alpha-D-glucosamine = di-trans,octa-cis-undecaprenyl diphospho-[N-acetyl-alpha-D-glucosaminyl-(1->4)]-N-acetyl-alpha-D-muramoyl-L-alanyl-D-glutamyl-meso-2,6-diaminopimeloyl-D-alanyl-D-alanine + UDP + H(+) [RHEA:31227]
Other members. Genes: EKK97_10630 (A0A6I6SHH6), EKK97_07295 (A0A6I6SNR8), mrdA (EKK97_14580, A0A6I6SPQ6), EKK97_14560 (A0A6I6SPY3), EKK97_06685 (A0A6I6SQ49), EKK97_22770 (A0A6I6SV34), murJ (EKK97_20310, A0A6I6SX44)
